Organism: Pisum sativum
Source: MapMan bin assignment (PLAZA 5.0)

Genes assigned to this bin (2):
- Psat6g189840
- Psat2g121040

MapMan bin: Lipid metabolism > sphingolipid biosynthesis > sphingobase hydroxylase (SBH)
Identifier: 5.4.4
Parent bin: Lipid metabolism > sphingolipid biosynthesis
